A KEGG organism pathway
Organism: Leucobacter rhizosphaerae (Prokaryotes > Bacteria > Actinomycetota > Leucobacter)
Projected from a reference pathway through KEGG orthologs, so not all of it need apply to this organism.

## Reaction sequence 1
Step 1: 5-Phospho-alpha-D-ribose 1-diphosphate + L-Glutamine => 5-Phosphoribosylamine. 5-Phosphoribosylamine + Diphosphate + L-Glutamate <=> L-Glutamine + 5-Phospho-alpha-D-ribose 1-diphosphate + H2O (R01072, EC 2.4.2.14). Catalysed by amidophosphoribosyltransferase: purF (MUN76_06860).
Step 2: 5-Phosphoribosylamine => 5'-Phosphoribosylglycinamide. ATP + 5-Phosphoribosylamine + Glycine <=> ADP + Orthophosphate + 5'-Phosphoribosylglycinamide (R04144, EC 6.3.4.13). Catalysed by phosphoribosylamine---glycine ligase: purD (MUN76_06890).
Step 3: 5'-Phosphoribosylglycinamide => 5'-Phosphoribosyl-N-formylglycinamide. 10-Formyltetrahydrofolate + 5'-Phosphoribosylglycinamide <=> Tetrahydrofolate + 5'-Phosphoribosyl-N-formylglycinamide (R04325, EC 2.1.2.2). Catalysed by phosphoribosylglycinamide formyltransferase 1: purN (MUN76_04940).
Step 4: 5'-Phosphoribosyl-N-formylglycinamide => 2-(Formamido)-N1-(5'-phosphoribosyl)acetamidine. ATP + 5'-Phosphoribosyl-N-formylglycinamide + L-Glutamine + H2O <=> ADP + Orthophosphate + 2-(Formamido)-N1-(5'-phosphoribosyl)acetamidine + L-Glutamate (R04463, EC 6.3.5.3). Catalysed by phosphoribosylformylglycinamidine synthase subunit PurS: purS (MUN76_06910); phosphoribosylformylglycinamidine synthase subunit PurQ / glutaminase: purQ (MUN76_06915); phosphoribosylformylglycinamidine synthase subunit PurL: purL (MUN76_06930).
Step 5: 2-(Formamido)-N1-(5'-phosphoribosyl)acetamidine => Aminoimidazole ribotide. ATP + 2-(Formamido)-N1-(5'-phosphoribosyl)acetamidine <=> ADP + Orthophosphate + Aminoimidazole ribotide (R04208, EC 6.3.3.1). Catalysed by phosphoribosylformylglycinamidine cyclo-ligase: purM (MUN76_06855).
Step 6: Aminoimidazole ribotide => 5-Carboxyamino-1-(5-phospho-D-ribosyl)imidazole. ATP + Aminoimidazole ribotide + HCO3- <=> ADP + Orthophosphate + 5-Carboxyamino-1-(5-phospho-D-ribosyl)imidazole (R07404, EC 6.3.4.18). Catalysed by 5-(carboxyamino)imidazole ribonucleotide synthase: MUN76_12765.
Step 7: 5-Carboxyamino-1-(5-phospho-D-ribosyl)imidazole <=> 1-(5-Phospho-D-ribosyl)-5-amino-4-imidazolecarboxylate (R07405, EC 5.4.99.18). Catalysed by 5-(carboxyamino)imidazole ribonucleotide mutase: purE (MUN76_12770).
Step 8: 1-(5-Phospho-D-ribosyl)-5-amino-4-imidazolecarboxylate <=> 1-(5'-Phosphoribosyl)-5-amino-4-(N-succinocarboxamide)-imidazole. ATP + 1-(5-Phospho-D-ribosyl)-5-amino-4-imidazolecarboxylate + L-Aspartate <=> ADP + Orthophosphate + 1-(5'-Phosphoribosyl)-5-amino-4-(N-succinocarboxamide)-imidazole (R04591, EC 6.3.2.6). Catalysed by phosphoribosylaminoimidazole-succinocarboxamide synthase: MUN76_06905.
Step 9: 1-(5'-Phosphoribosyl)-5-amino-4-(N-succinocarboxamide)-imidazole <=> 1-(5'-Phosphoribosyl)-5-amino-4-imidazolecarboxamide. 1-(5'-Phosphoribosyl)-5-amino-4-(N-succinocarboxamide)-imidazole <=> Fumarate + 1-(5'-Phosphoribosyl)-5-amino-4-imidazolecarboxamide (R04559, EC 4.3.2.2). Catalysed by adenylosuccinate lyase: purB (MUN76_09740).
Step 10: 1-(5'-Phosphoribosyl)-5-amino-4-imidazolecarboxamide => 1-(5'-Phosphoribosyl)-5-formamido-4-imidazolecarboxamide. 10-Formyltetrahydrofolate + 1-(5'-Phosphoribosyl)-5-amino-4-imidazolecarboxamide <=> Tetrahydrofolate + 1-(5'-Phosphoribosyl)-5-formamido-4-imidazolecarboxamide (R04560, EC 2.1.2.3). Catalysed by phosphoribosylaminoimidazolecarboxamide formyltransferase / IMP cyclohydrolase: purH (MUN76_04935).
Step 11: 1-(5'-Phosphoribosyl)-5-formamido-4-imidazolecarboxamide <=> IMP. IMP + H2O <=> 1-(5'-Phosphoribosyl)-5-formamido-4-imidazolecarboxamide (R01127, EC 3.5.4.10). Catalysed by phosphoribosylaminoimidazolecarboxamide formyltransferase / IMP cyclohydrolase: purH.

## Reaction sequence 2
Step 1: IMP => Xanthosine 5'-phosphate. IMP + NAD+ + H2O <=> Xanthosine 5'-phosphate + NADH + H+ (R01130, EC 1.1.1.205). Catalysed by IMP dehydrogenase: MUN76_05035, guaB (MUN76_05040).
Step 2: Xanthosine 5'-phosphate => GMP. ATP + Xanthosine 5'-phosphate + Ammonia <=> AMP + Diphosphate + GMP (R01230, EC 6.3.5.2). Catalysed by GMP synthase (glutamine-hydrolysing): MUN76_02425, guaA (MUN76_05020). Alternatively: ATP + Xanthosine 5'-phosphate + L-Glutamine + H2O <=> AMP + Diphosphate + GMP + L-Glutamate (R01231, EC 6.3.5.2). Catalysed by GMP synthase (glutamine-hydrolysing): MUN76_02425, guaA.
Step 3: GMP <=> GDP. ATP + GMP <=> ADP + GDP (R00332, EC 2.7.4.8). Catalysed by guanylate kinase: gmk (MUN76_02255).
Step 4: GDP <=> GTP. ATP + GDP <=> ADP + GTP (R00330, EC 2.7.4.6). Catalysed by nucleoside-diphosphate kinase: ndk (MUN76_02905).

## Reaction sequence 3
Step 1: IMP => N6-(1,2-Dicarboxyethyl)-AMP. GTP + IMP + L-Aspartate <=> GDP + Orthophosphate + N6-(1,2-Dicarboxyethyl)-AMP (R01135, EC 6.3.4.4). Catalysed by adenylosuccinate synthase: MUN76_08530.
Step 2: N6-(1,2-Dicarboxyethyl)-AMP => AMP. N6-(1,2-Dicarboxyethyl)-AMP <=> Fumarate + AMP (R01083, EC 4.3.2.2). Catalysed by adenylosuccinate lyase: purB.
Step 3: AMP <=> ADP. ATP + AMP <=> 2 ADP (R00127, EC 2.7.4.3). Catalysed by adenylate kinase: MUN76_05180.
Step 4: ADP <=> ATP. ATP + NDP <=> ADP + Nucleoside triphosphate (R00331, EC 2.7.4.6). Catalysed by nucleoside-diphosphate kinase: ndk.

## Reaction sequence 4
Step 1: ADP => dADP. dADP + Thioredoxin disulfide + H2O <=> Thioredoxin + ADP (R02017, EC 1.17.4.1). Catalysed by ribonucleoside-diphosphate reductase alpha chain: nrdE (MUN76_11815); ribonucleoside-diphosphate reductase beta chain: nrdF (MUN76_11820).
Step 2: dADP <=> dATP. ATP + dADP <=> ADP + dATP (R01137, EC 2.7.4.6). Catalysed by nucleoside-diphosphate kinase: ndk.
Step 3: New starting compound: GDP => dGDP. dGDP + Thioredoxin disulfide + H2O <=> GDP + Thioredoxin (R02019, EC 1.17.4.1). Catalysed by ribonucleoside-diphosphate reductase alpha chain: nrdE; ribonucleoside-diphosphate reductase beta chain: nrdF.
Step 4: dGDP <=> dGTP. ATP + dGDP <=> ADP + dGTP (R01857, EC 2.7.4.6). Catalysed by nucleoside-diphosphate kinase: ndk.
Step 5: New starting compound: CDP => dCDP. dCDP + Thioredoxin disulfide + H2O <=> Thioredoxin + CDP (R02024, EC 1.17.4.1). Catalysed by ribonucleoside-diphosphate reductase alpha chain: nrdE; ribonucleoside-diphosphate reductase beta chain: nrdF.
Step 6: dCDP => dCTP. ATP + dCDP <=> ADP + dCTP (R02326, EC 2.7.4.6). Catalysed by nucleoside-diphosphate kinase: ndk.
Step 7: New starting compound: UDP => dUDP. dUDP + Thioredoxin disulfide + H2O <=> Thioredoxin + UDP (R02018, EC 1.17.4.1). Catalysed by ribonucleoside-diphosphate reductase alpha chain: nrdE; ribonucleoside-diphosphate reductase beta chain: nrdF.
Step 8: dUDP => dUTP. ATP + dUDP <=> ADP + dUTP (R02331, EC 2.7.4.6). Catalysed by nucleoside-diphosphate kinase: ndk.

## Reaction sequence 5 (genes listed for only part of it)
Step 1: GMP => Guanosine. GMP + H2O <=> Guanosine + Orthophosphate (R01227, EC 3.1.3.5). Catalysed by 5'-nucleotidase: MUN76_07620.
Step 2: Guanosine <=> Guanine. Guanosine + Orthophosphate <=> Guanine + alpha-D-Ribose 1-phosphate (R02147, EC 2.4.2.1). Catalysed by purine-nucleoside phosphorylase: MUN76_12520.
Step 3: Guanine => Xanthine. Reaction R01676. No gene is listed for this step.
Step 4: Xanthine => Urate. Reaction R02103 or R02107. No gene is listed for this step.

## Further reactions
IMP => Inosine. IMP + H2O <=> Inosine + Orthophosphate (R01126, EC 3.1.3.5). Catalysed by 5'-nucleotidase: MUN76_07620.
AMP => Adenosine. AMP + H2O <=> Adenosine + Orthophosphate (R00183, EC 3.1.3.5). Catalysed by 5'-nucleotidase: MUN76_07620.
Inosine <=> Hypoxanthine. Inosine + Orthophosphate <=> Hypoxanthine + alpha-D-Ribose 1-phosphate (R01863, EC 2.4.2.1). Catalysed by purine-nucleoside phosphorylase: MUN76_12520.
D-Ribose 5-phosphate => 5-Phospho-alpha-D-ribose 1-diphosphate. ATP + D-Ribose 5-phosphate <=> AMP + 5-Phospho-alpha-D-ribose 1-diphosphate (R01049, EC 2.7.6.1). Catalysed by ribose-phosphate pyrophosphokinase: MUN76_14980.
1-(5'-Phosphoribosyl)-5-amino-4-imidazolecarboxamide <=> 5-Amino-4-imidazolecarboxyamide. 1-(5'-Phosphoribosyl)-5-amino-4-imidazolecarboxamide + Diphosphate <=> 5-Amino-4-imidazolecarboxyamide + 5-Phospho-alpha-D-ribose 1-diphosphate (R04378, EC 2.4.2.7). Catalysed by adenine phosphoribosyltransferase: MUN76_12120.
Hypoxanthine => IMP. IMP + Diphosphate <=> Hypoxanthine + 5-Phospho-alpha-D-ribose 1-diphosphate (R01132, EC 2.4.2.8). Catalysed by hypoxanthine phosphoribosyltransferase: hpt (MUN76_13675).
Adenine <=> Deoxyadenosine. Deoxyadenosine + Orthophosphate <=> Adenine + 2-Deoxy-D-ribose 1-phosphate (R02557, EC 2.4.2.1). Catalysed by purine-nucleoside phosphorylase: MUN76_12520.
dAMP <=> dADP. ATP + dAMP <=> ADP + dADP (R01547, EC 2.7.4.3). Catalysed by adenylate kinase: MUN76_05180.
dAMP <=> Deoxyadenosine. dAMP + H2O <=> Deoxyadenosine + Orthophosphate (R02088, EC 3.1.3.5). Catalysed by 5'-nucleotidase: MUN76_07620.
Deoxyinosine <=> Hypoxanthine. Deoxyinosine + Orthophosphate <=> Hypoxanthine + 2-Deoxy-D-ribose 1-phosphate (R02748, EC 2.4.2.1). Catalysed by purine-nucleoside phosphorylase: MUN76_12520.
AMP <=> Adenine. AMP + Diphosphate <=> Adenine + 5-Phospho-alpha-D-ribose 1-diphosphate (R00190, EC 2.4.2.7). Catalysed by adenine phosphoribosyltransferase: MUN76_12120.
Adenosine <=> Adenine. Adenosine + Orthophosphate <=> Adenine + alpha-D-Ribose 1-phosphate (R01561, EC 2.4.2.1). Catalysed by purine-nucleoside phosphorylase: MUN76_12520.
Xanthine => Xanthosine 5'-phosphate. Xanthosine 5'-phosphate + Diphosphate <=> Xanthine + 5-Phospho-alpha-D-ribose 1-diphosphate (R02142, EC 2.4.2.8). Catalysed by hypoxanthine phosphoribosyltransferase: hpt.
Xanthosine 5'-phosphate => Xanthosine. Xanthosine 5'-phosphate + H2O <=> Xanthosine + Orthophosphate (R02719, EC 3.1.3.5). Catalysed by 5'-nucleotidase: MUN76_07620.
Xanthosine <=> Xanthine. Xanthosine + Orthophosphate <=> Xanthine + alpha-D-Ribose 1-phosphate (R02297, EC 2.4.2.1). Catalysed by purine-nucleoside phosphorylase: MUN76_12520.
ADP => P1,P4-Bis(5'-adenosyl)tetraphosphate. ADP + ATP <=> Orthophosphate + P1,P4-Bis(5'-adenosyl)tetraphosphate (R00126, EC 2.7.7.53). Catalysed by ATP adenylyltransferase: MUN76_02775.
3',5'-Cyclic AMP => AMP. 3',5'-Cyclic AMP + H2O <=> AMP (R00191, EC 3.1.4.53). Catalysed by 3',5'-cyclic-AMP phosphodiesterase: MUN76_13785.
GMP => IMP. IMP + Ammonia + NADP+ <=> GMP + NADPH + H+ (R01134, EC 1.7.1.7). Catalysed by GMP reductase: MUN76_04075.
Guanine => GMP. GMP + Diphosphate <=> Guanine + 5-Phospho-alpha-D-ribose 1-diphosphate (R01229, EC 2.4.2.8). Catalysed by hypoxanthine phosphoribosyltransferase: hpt.
dGTP => dGMP. dGTP + H2O <=> dGMP + Diphosphate (R01855, EC 3.6.1.-). Catalysed by XTP/dITP diphosphohydrolase: MUN76_01650.
dGMP <=> Deoxyguanosine. dGMP + H2O <=> Deoxyguanosine + Orthophosphate (R01968, EC 3.1.3.5). Catalysed by 5'-nucleotidase: MUN76_07620.
dGMP <=> dGDP. ATP + dGMP <=> ADP + dGDP (R02090, EC 2.7.4.8). Catalysed by guanylate kinase: gmk.
N6-Succino-2-amino-2'-deoxyadenylate => dZMP. N6-Succino-2-amino-2'-deoxyadenylate <=> dZMP + Fumarate (R12851, EC 4.3.2.2). Catalysed by adenylosuccinate lyase: purB.
dZMP => dZDP. dZMP + ATP <=> dZDP + ADP (R12852, EC 2.7.4.8). Catalysed by guanylate kinase: gmk.
dZDP => dZTP. dZDP + ATP <=> dZTP + ADP (R12853, EC 2.7.4.6). Catalysed by nucleoside-diphosphate kinase: ndk.
Deoxyguanosine <=> Guanine. Deoxyguanosine + Orthophosphate <=> Guanine + 2-Deoxy-D-ribose 1-phosphate (R01969, EC 2.4.2.1). Catalysed by purine-nucleoside phosphorylase: MUN76_12520.
dGTP => Deoxyguanosine. dGTP + H2O <=> Deoxyguanosine + Triphosphate (R01856, EC 3.1.5.1). Catalysed by dGTPase: MUN76_02815, dgt (MUN76_07315).
GTP => Guanosine 3'-diphosphate 5'-triphosphate. ATP + GTP <=> AMP + Guanosine 3'-diphosphate 5'-triphosphate (R00429, EC 2.7.6.5). Catalysed by GTP diphosphokinase / guanosine-3',5'-bis(diphosphate) 3'-diphosphatase: MUN76_02105; GTP pyrophosphokinase: MUN76_14070.
Guanosine 3'-diphosphate 5'-triphosphate <=> Guanosine 3',5'-bis(diphosphate). Guanosine 3'-diphosphate 5'-triphosphate + H2O <=> Guanosine 3',5'-bis(diphosphate) + Orthophosphate (R03409, EC 3.6.1.11, 3.6.1.40). Catalysed by exopolyphosphatase / guanosine-5'-triphosphate,3'-diphosphate pyrophosphatase: MUN76_04305.
Guanosine 3',5'-bis(diphosphate) <=> GDP. Guanosine 3',5'-bis(diphosphate) + H2O <=> GDP + Diphosphate (R00336, EC 3.1.7.2). Catalysed by GTP diphosphokinase / guanosine-3',5'-bis(diphosphate) 3'-diphosphatase: MUN76_02105.
IDP <=> ITP. ATP + IDP <=> ADP + ITP (R00722, EC 2.7.4.6). Catalysed by nucleoside-diphosphate kinase: ndk.
ITP => IMP. ITP + H2O <=> IMP + Diphosphate (R00720, EC 3.6.1.66). Catalysed by XTP/dITP diphosphohydrolase: MUN76_01650.
XTP => Xanthosine 5'-phosphate. XTP + H2O <=> Xanthosine 5'-phosphate + Diphosphate (R02720, EC 3.6.1.66). Catalysed by XTP/dITP diphosphohydrolase: MUN76_01650.
dIDP <=> dITP. ATP + dIDP <=> ADP + dITP (R03530, EC 2.7.4.6). Catalysed by nucleoside-diphosphate kinase: ndk.
dITP => 2'-Deoxyinosine 5'-phosphate. dITP + H2O <=> 2'-Deoxyinosine 5'-phosphate + Diphosphate (R03531, EC 3.6.1.66). Catalysed by XTP/dITP diphosphohydrolase: MUN76_01650.
Adenylyl sulfate => P1,P4-Bis(5'-adenosyl)tetraphosphate. Adenylyl sulfate + ATP <=> Sulfate + P1,P4-Bis(5'-adenosyl)tetraphosphate (R01618, EC 2.7.7.53). Catalysed by ATP adenylyltransferase: MUN76_02775.

Name of this pathway: Purine metabolism - Leucobacter rhizosphaerae
KEGG pathway lrp00230
Class: Metabolism > Nucleotide metabolism

## Modules complete in this genome
De novo purine biosynthesis, PRPP + glutamine => IMP (M00048)
Adenine ribonucleotide biosynthesis, IMP => ADP,ATP (M00049)
Guanine ribonucleotide biosynthesis, IMP => GDP,GTP (M00050)
Deoxyribonucleotide biosynthesis, ADP/GDP/CDP/UDP => dATP/dGTP/dCTP/dUTP (M00053)
PRPP biosynthesis, ribose-5P => PRPP (M00005)
